phaeogem Hapterophycus canaliculatus MALE: phospholipid remodeling (phosphatidylethanolamine, yeast)
Organism: Hapterophycus canaliculatus
4 reactions and 94 genes.

reaction | equation | compartment | EC | gene rule | PMID
glycerophosphorylethanolamine phosphodiesterase | sn-glycero-3-phosphoethanolamine + H2O => sn-glycerol 3-phosphate + ethanolamine + H+ | cytosol | - | (H_canaliculatus_M_contigs36621_1_1 and H_canaliculatus_M_contigs19958_1_1) or (H_canaliculatus_M_contigs36621_1_1) or (H_canaliculatus_M_contigs9211_1_1 and H_canaliculatus_M_contigs1755_1_1) or (H_canaliculatus_M_contigs58413_1_1) or (H_canaliculatus_M_contigs2064_1_1) or (H_canaliculatus_M_contigs22977_2_1 and H_canaliculatus_M_contigs3457_2_1 and H_canaliculatus_M_contigs3245_1_1 and H_canaliculatus_M_contigs7774_1_1 and H_canaliculatus_M_contigs40724_2_1 and H_canaliculatus_M_contigs48004_1_1 and H_canaliculatus_M_contigs43553_1_1 and H_canaliculatus_M_contigs25376_1_1 and H_canaliculatus_M_contigs9854_1_1 and H_canaliculatus_M_contigs2770_1_1 and H_canaliculatus_M_contigs11058_1_2 and H_canaliculatus_M_contigs5149_1_1 and H_canaliculatus_M_contigs698_3_1 and H_canaliculatus_M_contigs21510_1_1 and H_canaliculatus_M_contigs16814_1_1 and H_canaliculatus_M_contigs2840_2_1 and H_canaliculatus_M_contigs56195_1_1 and H_canaliculatus_M_contigs6003_2_1 and H_canaliculatus_M_contigs3550_1_1 and H_canaliculatus_M_contigs11315_1_1 and H_canaliculatus_M_contigs24466_1_1 and H_canaliculatus_M_contigs19405_1_1) or (H_canaliculatus_M_contigs18771_1_1) or (H_canaliculatus_M_contigs46043_1_1) | -
lysophospholipase | 1-(oleoyl)-sn-glycero-3-phosphoethanolamine + H2O => sn-glycero-3-phosphoethanolamine + oleate + H+ | cytosol | - | (H_canaliculatus_M_contigs8128_1_1) or (H_canaliculatus_M_contigs57642_1_1) or (H_canaliculatus_M_contigs21865_1_1) or (H_canaliculatus_M_contigs20173_1_1) or (H_canaliculatus_M_contigs57642_1_1 and H_canaliculatus_M_contigs51600_1_1) or (H_canaliculatus_M_contigs31747_1_1) or (H_canaliculatus_M_contigs51600_1_1) or (H_canaliculatus_M_contigs14389_1_1 and H_canaliculatus_M_contigs34626_1_1) or (H_canaliculatus_M_contigs21865_1_1 and H_canaliculatus_M_contigs37610_1_1) or (H_canaliculatus_M_contigs1532_2_1) or (H_canaliculatus_M_contigs15194_1_1) or (H_canaliculatus_M_contigs66742_1_1) or (H_canaliculatus_M_contigs46319_1_1) or (H_canaliculatus_M_contigs21679_1_1) or (H_canaliculatus_M_contigs24779_1_2 and H_canaliculatus_M_contigs23925_1_1 and H_canaliculatus_M_contigs25895_1_1) or (H_canaliculatus_M_contigs27343_3_1 and H_canaliculatus_M_contigs13062_1_1 and H_canaliculatus_M_contigs207_1_2) or (H_canaliculatus_M_contigs21807_1_1) or (H_canaliculatus_M_contigs13062_1_1) or (H_canaliculatus_M_contigs36228_1_1 and H_canaliculatus_M_contigs75252_1_1) or (H_canaliculatus_M_contigs4852_1_1) or (H_canaliculatus_M_contigs51372_1_1) or (H_canaliculatus_M_contigs65086_1_1) | -
RXN-15036 | oleoyl-CoA + 1-(oleoyl)-sn-glycero-3-phosphoethanolamine <=> 1-18:1-2-18:1-phosphatidylethanolamine + coenzyme A | cytosol | - | (H_canaliculatus_M_contigs17537_1_1) or (H_canaliculatus_M_contigs15492_1_1) or (H_canaliculatus_M_contigs6113_1_1) or (H_canaliculatus_M_contigs23290_1_1) or (H_canaliculatus_M_contigs8599_2_1 and H_canaliculatus_M_contigs15492_1_1) or (H_canaliculatus_M_contigs22753_1_1) or (H_canaliculatus_M_contigs23024_1_1) or (H_canaliculatus_M_contigs45573_1_1) or (H_canaliculatus_M_contigs25181_1_1) or (H_canaliculatus_M_contigs8599_2_1) or (H_canaliculatus_M_contigs22753_1_1 and H_canaliculatus_M_contigs23290_1_1) or (H_canaliculatus_M_contigs6113_1_1 and H_canaliculatus_M_contigs45573_1_1) or (H_canaliculatus_M_contigs17537_1_1 and H_canaliculatus_M_contigs23024_1_1) or (H_canaliculatus_M_contigs2607_1_1) or (H_canaliculatus_M_contigs30108_2_1) or (H_canaliculatus_M_contigs275_1_1) or (H_canaliculatus_M_contigs25181_1_1 and H_canaliculatus_M_contigs21171_1_1) | -
phospholipase A2 | 1-18:1-2-18:1-phosphatidylethanolamine + H2O => 1-(oleoyl)-sn-glycero-3-phosphoethanolamine + oleate + H+ | cytosol | - | (H_canaliculatus_M_contigs36228_1_1 and H_canaliculatus_M_contigs33846_1_1 and H_canaliculatus_M_contigs75252_1_1 and H_canaliculatus_M_contigs46319_1_1) or (H_canaliculatus_M_contigs6880_2_1) or (H_canaliculatus_M_contigs22038_1_1) or (H_canaliculatus_M_contigs41066_1_1) or (H_canaliculatus_M_contigs21865_1_1) or (H_canaliculatus_M_contigs52582_1_1 and H_canaliculatus_M_contigs27863_2_1) or (H_canaliculatus_M_contigs61730_1_1 and H_canaliculatus_M_contigs23143_1_2 and H_canaliculatus_M_contigs51645_1_1) or (H_canaliculatus_M_contigs6086_1_1) or (H_canaliculatus_M_contigs20786_1_1 and H_canaliculatus_M_contigs29792_1_1) or (H_canaliculatus_M_contigs28091_1_1 and H_canaliculatus_M_contigs22038_1_1) or (H_canaliculatus_M_contigs20786_1_1) or (H_canaliculatus_M_contigs33846_1_1 and H_canaliculatus_M_contigs36228_1_1 and H_canaliculatus_M_contigs75252_1_1) or (H_canaliculatus_M_contigs28091_1_1 and H_canaliculatus_M_contigs52830_1_1 and H_canaliculatus_M_contigs22038_1_1 and H_canaliculatus_M_contigs44246_1_1) or (H_canaliculatus_M_contigs6047_2_1 and H_canaliculatus_M_contigs6880_2_1) or (H_canaliculatus_M_contigs28091_1_1) or (H_canaliculatus_M_contigs6047_2_1) or (H_canaliculatus_M_contigs29316_3_1) or (H_canaliculatus_M_contigs40249_1_1 and H_canaliculatus_M_contigs51209_1_1) or (H_canaliculatus_M_contigs14389_1_1 and H_canaliculatus_M_contigs34626_1_1) or (H_canaliculatus_M_contigs61730_1_1) or (H_canaliculatus_M_contigs61730_1_1 and H_canaliculatus_M_contigs23143_1_2) or (H_canaliculatus_M_contigs46319_1_1) or (H_canaliculatus_M_contigs23143_1_2) or (H_canaliculatus_M_contigs33846_1_1) or (H_canaliculatus_M_contigs15175_1_1) or (H_canaliculatus_M_contigs62548_1_1) or (H_canaliculatus_M_contigs44246_1_1) or (H_canaliculatus_M_contigs29792_1_1) or (H_canaliculatus_M_contigs46365_2_1) or (H_canaliculatus_M_contigs21865_1_1 and H_canaliculatus_M_contigs37610_1_1) or (H_canaliculatus_M_contigs34626_1_1) or (H_canaliculatus_M_contigs1317_1_1) or (H_canaliculatus_M_contigs11335_1_1) or (H_canaliculatus_M_contigs51645_1_1) or (H_canaliculatus_M_contigs32939_1_2) | -

Genes: H_canaliculatus_M_contigs36621_1_1, H_canaliculatus_M_contigs19958_1_1, H_canaliculatus_M_contigs9211_1_1, H_canaliculatus_M_contigs1755_1_1, H_canaliculatus_M_contigs58413_1_1, H_canaliculatus_M_contigs2064_1_1, H_canaliculatus_M_contigs22977_2_1, H_canaliculatus_M_contigs3457_2_1, H_canaliculatus_M_contigs3245_1_1, H_canaliculatus_M_contigs7774_1_1, H_canaliculatus_M_contigs40724_2_1, H_canaliculatus_M_contigs48004_1_1, H_canaliculatus_M_contigs43553_1_1, H_canaliculatus_M_contigs25376_1_1, H_canaliculatus_M_contigs9854_1_1, H_canaliculatus_M_contigs2770_1_1, H_canaliculatus_M_contigs11058_1_2, H_canaliculatus_M_contigs5149_1_1, H_canaliculatus_M_contigs698_3_1, H_canaliculatus_M_contigs21510_1_1, H_canaliculatus_M_contigs16814_1_1, H_canaliculatus_M_contigs2840_2_1, H_canaliculatus_M_contigs56195_1_1, H_canaliculatus_M_contigs6003_2_1, H_canaliculatus_M_contigs3550_1_1, H_canaliculatus_M_contigs11315_1_1, H_canaliculatus_M_contigs24466_1_1, H_canaliculatus_M_contigs19405_1_1, H_canaliculatus_M_contigs18771_1_1, H_canaliculatus_M_contigs46043_1_1, H_canaliculatus_M_contigs8128_1_1, H_canaliculatus_M_contigs57642_1_1, H_canaliculatus_M_contigs21865_1_1, H_canaliculatus_M_contigs20173_1_1, H_canaliculatus_M_contigs51600_1_1, H_canaliculatus_M_contigs31747_1_1, H_canaliculatus_M_contigs14389_1_1, H_canaliculatus_M_contigs34626_1_1, H_canaliculatus_M_contigs37610_1_1, H_canaliculatus_M_contigs1532_2_1, H_canaliculatus_M_contigs15194_1_1, H_canaliculatus_M_contigs66742_1_1, H_canaliculatus_M_contigs46319_1_1, H_canaliculatus_M_contigs21679_1_1, H_canaliculatus_M_contigs24779_1_2, H_canaliculatus_M_contigs23925_1_1, H_canaliculatus_M_contigs25895_1_1, H_canaliculatus_M_contigs27343_3_1, H_canaliculatus_M_contigs13062_1_1, H_canaliculatus_M_contigs207_1_2, H_canaliculatus_M_contigs21807_1_1, H_canaliculatus_M_contigs36228_1_1, H_canaliculatus_M_contigs75252_1_1, H_canaliculatus_M_contigs4852_1_1, H_canaliculatus_M_contigs51372_1_1, H_canaliculatus_M_contigs65086_1_1, H_canaliculatus_M_contigs17537_1_1, H_canaliculatus_M_contigs15492_1_1, H_canaliculatus_M_contigs6113_1_1, H_canaliculatus_M_contigs23290_1_1, H_canaliculatus_M_contigs8599_2_1, H_canaliculatus_M_contigs22753_1_1, H_canaliculatus_M_contigs23024_1_1, H_canaliculatus_M_contigs45573_1_1, H_canaliculatus_M_contigs25181_1_1, H_canaliculatus_M_contigs2607_1_1, H_canaliculatus_M_contigs30108_2_1, H_canaliculatus_M_contigs275_1_1, H_canaliculatus_M_contigs21171_1_1, H_canaliculatus_M_contigs33846_1_1, H_canaliculatus_M_contigs6880_2_1, H_canaliculatus_M_contigs22038_1_1, H_canaliculatus_M_contigs41066_1_1, H_canaliculatus_M_contigs52582_1_1, H_canaliculatus_M_contigs27863_2_1, H_canaliculatus_M_contigs61730_1_1, H_canaliculatus_M_contigs23143_1_2, H_canaliculatus_M_contigs51645_1_1, H_canaliculatus_M_contigs6086_1_1, H_canaliculatus_M_contigs20786_1_1, H_canaliculatus_M_contigs29792_1_1, H_canaliculatus_M_contigs28091_1_1, H_canaliculatus_M_contigs52830_1_1, H_canaliculatus_M_contigs44246_1_1, H_canaliculatus_M_contigs6047_2_1, H_canaliculatus_M_contigs29316_3_1, H_canaliculatus_M_contigs40249_1_1, H_canaliculatus_M_contigs51209_1_1, H_canaliculatus_M_contigs15175_1_1, H_canaliculatus_M_contigs62548_1_1, H_canaliculatus_M_contigs46365_2_1, H_canaliculatus_M_contigs1317_1_1, H_canaliculatus_M_contigs11335_1_1, H_canaliculatus_M_contigs32939_1_2